7-cyano-7-deazaguanine biosynthesis in Photobacterium profundum SS9

Class: Purine metabolism. Proteins placed by automatic annotation (unreviewed entries).

Member: 6-carboxytetrahydropterin synthase (EC 4.1.2.50). Genes: SO2179 (PBPRB0335, Q6LKJ1)
  7,8-dihydroneopterin 3'-triphosphate + H2O = 6-carboxy-5,6,7,8-tetrahydropterin + triphosphate + acetaldehyde + 2 H(+) [RHEA:27966]
Member: 7-carboxy-7-deazaguanine synthase (EC 4.3.99.3). Genes: STY3080 (PBPRA2333, Q6LPQ8)
  6-carboxy-5,6,7,8-tetrahydropterin + H(+) = 7-carboxy-7-carbaguanine + NH4(+) [RHEA:27974]
